One subsystem of 70348.3 (emmamglass/ProbioticsAndWomensHealth), a genome-scale metabolic model of Acinetobacter dispersus: 39 reactions.
The model file names no subsystems; reactions are grouped by the subsystem or pathway that their identifiers have in BiGG, VMH, KEGG or MetaCyc, so a group may be only a fragment of its pathway.

1. Biotin ABC transporter
   BIOT [extracellular] + H2O [extracellular] + ATP [cytosol] → ADP [cytosol] + Phosphate [cytosol] + H+ [cytosol] + BIOT [cytosol]

2. Thiamine Transport Via Abc System, EC 7.6.2.p
   Thiamin [extracellular] + H2O [extracellular] + ATP [cytosol] → ADP [cytosol] + Phosphate [cytosol] + H+ [cytosol] + Thiamin [cytosol]

3. JM_Cre_733
   Oxaloacetate [extracellular] + H+ [extracellular] + Citrate [extracellular] ⇌ Oxaloacetate [cytosol] + H+ [cytosol] + Citrate [cytosol]

4. Abc-Type Manganese Permease Complex, EC 3.6.3.35, 3.A.1.15.-, 7.2.2.c
   Mn2+ [extracellular] + H2O [extracellular] + ATP [cytosol] ⇌ Mn2+ [cytosol] + ADP [cytosol] + Phosphate [cytosol] + H+ [cytosol]

5. Nicotinamide Transport
   Nicotinamide [extracellular] ⇌ Nicotinamide [cytosol]

6. Nonpolar-Amino-Acid-Transporting Atpase, EC 3.6.3.22
   L-Valine [extracellular] + H2O [extracellular] + ATP [cytosol] → ADP [cytosol] + Phosphate [cytosol] + H+ [cytosol] + L-Valine [cytosol]

7. TRANS-RXN-227.cm
   Citrulline [extracellular] ⇌ Citrulline [cytosol]

8. Cotransport of L-methionine and H+
   2 L-Methionine [extracellular] + 2 H+ [extracellular] ⇌ 2 L-Methionine [cytosol] + 2 H+ [cytosol]

9. Nonpolar-Amino-Acid-Transporting Atpase, EC 3.6.3.22
   H2O [extracellular] + ATP [cytosol] + L-Tryptophan [extracellular] → ADP [cytosol] + Phosphate [cytosol] + L-Tryptophan [cytosol] + H+ [cytosol]

10. Phosphate-Transporting Atpase, EC 3.6.3.27, 3.A.1.7.-, 7.3.2.1
   H2O [extracellular] + Phosphate [extracellular] + ATP [cytosol] → ADP [cytosol] + 2 Phosphate [cytosol] + H+ [cytosol]

11. Cotransport of L-leucine and H+
   2 H+ [extracellular] + 2 L-Leucine [extracellular] ⇌ 2 H+ [cytosol] + 2 L-Leucine [cytosol]

12. calcium efflux  via ABC system, EC 3.6.3.-, 3.6.3.8, 7.2.2.h
   Ca2+ [extracellular] + H2O [extracellular] + ATP [cytosol] ⇌ ADP [cytosol] + Phosphate [cytosol] + Ca2+ [cytosol] + H+ [cytosol]

13. transport of malonate [extraorganism-cytosol](secondary symport)
   Malonate [extracellular] + Na+ [extracellular] ⇌ Malonate [cytosol] + Na+ [cytosol]

14. Malonate transport via proton symport
   2 H+ [extracellular] + Malonate [extracellular] ⇌ 2 H+ [cytosol] + Malonate [cytosol]

15. ATP phosphohydrolase (polar-amino-acid-importing), EC 3.6.3.21
   H2O [extracellular] + ATP [cytosol] + L-Tyrosine [extracellular] → ADP [cytosol] + Phosphate [cytosol] + H+ [cytosol] + L-Tyrosine [cytosol]

16. Cotransport of L-phenylalanine and H+
   2 L-Phenylalanine [extracellular] + 2 H+ [extracellular] ⇌ 2 L-Phenylalanine [cytosol] + 2 H+ [cytosol]

17. Mg2+-Importing Atpase, EC 3.6.3.2, 7.2.2.m
   H2O [extracellular] + ATP [cytosol] + Mg [extracellular] → ADP [cytosol] + Phosphate [cytosol] + H+ [cytosol] + Mg [cytosol]

18. Riboflavin permease
   Riboflavin [extracellular] ⇌ Riboflavin [cytosol]

19. Light_rxn_2
   3 ADP [cytosol] + 3 Phosphate [extracellular] + 14 H+ [extracellular] ⇌ 3 H2O [cytosol] + 3 ATP [cytosol] + 11 H+ [cytosol]

20. Rxnbwi-115367.Ce
   Co2+ [extracellular] + H2O [extracellular] + ATP [cytosol] ⇌ ADP [cytosol] + Phosphate [cytosol] + H+ [cytosol] + Co2+ [cytosol]

21. Light_rxn_1
   2 NADPH [cytosol] + O2 [cytosol] + 14 H+ [cytosol] → 2 H2O [extracellular] + 2 NADP [cytosol] + 12 H+ [extracellular]

22. adenosine transport via diffusion (extracellular to periplasm)
   Adenosine [extracellular] ⇌ Adenosine [cytosol]

23. Vitamin B6 Transport (Plasma Membrane)
   Pyridoxol [extracellular] ⇌ Pyridoxol [cytosol]

24. Chloride/Proton Antiport
   2 Cl- [extracellular] + H+ [extracellular] ⇌ H+ [cytosol] + 2 Cl- [cytosol]

25. Cotransport of L-histidine and H+
   2 H+ [extracellular] + 2 L-Histidine [extracellular] ⇌ 2 H+ [cytosol] + 2 L-Histidine [cytosol]

26. Folate Transport (Plasma Membrane)
   Folate [extracellular] ⇌ Folate [cytosol]

27. Nitrogen exchange, diffusion
   N2 [extracellular] ⇌ N2 [cytosol]

28. Cotransport of L-glycine and H+
   2 Glycine [extracellular] + 2 H+ [extracellular] ⇌ 2 Glycine [cytosol] + 2 H+ [cytosol]

29. aspartate-glutamate peroxisomal shuttle
   L-Glutamate [extracellular] + L-Aspartate [extracellular] ⇌ L-Glutamate [cytosol] + L-Aspartate [cytosol]

30. -
   L-Glutamate [extracellular] + L-Proline [extracellular] ⇌ L-Glutamate [cytosol] + L-Proline [cytosol]

31. sodium independent glutamine/arginine exchange
   L-Arginine [extracellular] + L-Glutamine [extracellular] ⇌ L-Arginine [cytosol] + L-Glutamine [cytosol]

32. Trans-Rxnbwi-115637.Ce.Maizeexp.Thr_Thr
   H+ [extracellular] + L-Threonine [extracellular] ⇌ H+ [cytosol] + L-Threonine [cytosol]

33. Cotransport of L-serine and H+
   2 L-Serine [extracellular] + 2 H+ [extracellular] ⇌ 2 L-Serine [cytosol] + 2 H+ [cytosol]

34. Cotransport of L-cysteine and H+
   2 H+ [extracellular] + 2 L-Cysteine [extracellular] ⇌ 2 H+ [cytosol] + 2 L-Cysteine [cytosol]

35. Atp Phosphohydrolase (Polar-Amino-Acid-Importing), EC 3.6.3.21
   L-Lysine [extracellular] + H2O [extracellular] + ATP [cytosol] → ADP [cytosol] + Phosphate [cytosol] + L-Lysine [cytosol] + H+ [cytosol]

36. Nonpolar-Amino-Acid-Transporting Atpase, EC 3.6.3.22
   L-Isoleucine [extracellular] + H2O [extracellular] + ATP [cytosol] → ADP [cytosol] + Phosphate [cytosol] + H+ [cytosol] + L-Isoleucine [cytosol]

37. D-Glucose Transport Via Pep:Pyr Pts
   D-Glucose [extracellular] + Phosphoenolpyruvate [cytosol] → Pyruvate [cytosol] + D-glucose-6-phosphate [cytosol]

38. Cotransport of L-alanine and H+
   2 L-Alanine [extracellular] + 2 H+ [extracellular] ⇌ 2 L-Alanine [cytosol] + 2 H+ [cytosol]

39. Trans-Rxnbwi-115362.Ce.Maizeexp.Asn_Asn
   L-Asparagine [extracellular] ⇌ L-Asparagine [cytosol]

Subsystem: Transport